C5-Branched dibasic acid metabolism - Phaeobacter gallaeciensis DSM 26640
KEGG pathway pgd00660
Organism: Phaeobacter gallaeciensis DSM 26640 (Prokaryotes > Bacteria > Alphaproteobacteria > Phaeobacter)
Genes are placed on KEGG's reference pathway by orthology. The organism may not use every step.
Class: Metabolism > Carbohydrate metabolism

Isoleucine biosynthesis, pyruvate => 2-oxobutanoate (module M00535, partly present)
Step 1: Pyruvate => (R)-2-Methylmalate. Reaction R07399. No gene is listed for this step.
Step 2: (R)-2-Methylmalate <=> 2-Methylmaleate. (R)-2-Methylmalate <=> 2-Methylmaleate + H2O (R03896, EC 4.2.1.35). Catalysed by 3-isopropylmalate/(R)-2-methylmalate dehydratase large subunit: Gal_00453; 3-isopropylmalate/(R)-2-methylmalate dehydratase small subunit: Gal_00452.
Step 3: 2-Methylmaleate <=> D-erythro-3-Methylmalate. 2-Methylmaleate + H2O <=> D-erythro-3-Methylmalate (R03898, EC 4.2.1.35). Catalysed by 3-isopropylmalate/(R)-2-methylmalate dehydratase large subunit: Gal_00453; 3-isopropylmalate/(R)-2-methylmalate dehydratase small subunit: Gal_00452.
Step 4: D-erythro-3-Methylmalate <=> 2-Oxobutanoate. 2-Oxobutanoate + CO2 + NADH + H+ <=> D-erythro-3-Methylmalate + NAD+ (R00994, EC 1.1.1.85). Catalysed by 3-isopropylmalate dehydrogenase: Gal_00448.

Further reactions
* Pyruvate => (S)-2-Acetolactate. (S)-2-Acetolactate + CO2 <=> 2 Pyruvate (R00226, EC 2.2.1.6). Catalysed by acetolactate synthase I/II/III large subunit: Gal_01378, Gal_02170, Gal_03951; acetolactate synthase I/III small subunit: Gal_01377.
* Propanoyl-CoA + Glyoxylate <=> L-erythro-3-Methylmalyl-CoA (R00934, EC 4.1.3.24). Catalysed by malyl-CoA/(S)-citramalyl-CoA lyase: Gal_00369.
* L-erythro-3-Methylmalyl-CoA <=> 2-Methylfumaryl-CoA. L-erythro-3-Methylmalyl-CoA <=> 2-Methylfumaryl-CoA + H2O (R05076, EC 4.2.1.148). Catalysed by 2-methylfumaryl-CoA hydratase: Gal_03131.
* Itaconate <=> Itaconyl-CoA. ATP + Itaconate + CoA <=> ADP + Orthophosphate + Itaconyl-CoA (R02404, EC 6.2.1.5). Catalysed by succinyl-CoA synthetase alpha subunit: Gal_03141; succinyl-CoA synthetase beta subunit: Gal_03139.
* (3S)-Citramalyl-CoA <=> Pyruvate. (3S)-Citramalyl-CoA <=> Acetyl-CoA + Pyruvate (R00237, EC 4.1.3.25). Catalysed by malyl-CoA/(S)-citramalyl-CoA lyase: Gal_00369.
